Cellular respiration > oxidative phosphorylation > NADH dehydrogenase complex > non-core modules > alpha subcomplex > component NDUFA9
Musa acuminata, MapMan bin assignment (PLAZA 5.0)

Identifier: 2.4.1.4.1.8
Parent bin: Cellular respiration > oxidative phosphorylation > NADH dehydrogenase complex > non-core modules > alpha subcomplex

Genes assigned to this bin (1):
- Ma04_g04490
